Organism: Cycloclasticus zancles 78-ME, genome GCF_000442595.1 (Gammaproteobacteria); 4 of 4 orthologous groups of one pathway present.

- SerA, Phosphoglycerate dehydrogenase (COG0111; EC 1.1.1.95): CYCME_RS09285 (WP_020932846.1, 387 aa)
- SerC, Phosphoserine aminotransferase (COG1932; EC 2.6.1.52): CYCME_RS09290 (WP_020932847.1, 360 aa)
- SerB, Phosphoserine phosphatase (COG0560; EC 3.1.3.3): CYCME_RS08035 (WP_015005761.1, 275 aa), CYCME_RS11645 (WP_015005087.1, 217 aa)
- GlyA, Glycine/serine hydroxymethyltransferase (COG0112; EC 2.1.2.1): CYCME_RS04265 (WP_020932226.1, 418 aa)

Pathway or system: Serine biosynthesis.
